One subsystem of AGORA2 Obesumbacterium proteus DSM 2777, a genome-scale metabolic model of Obesumbacterium proteus DSM 2777, version 2.01: 15 reactions and 14 genes.
Reactions are grouped by the subsystem they have in other AGORA2 strains.

1. ATP phosphoribosyltransferase, EC 2.4.2.17
   ATP + 5-Phospho-alpha-D-ribose 1-diphosphate -> Diphosphate + 1-(5-Phosphoribosyl)-ATP  (cytoplasm)
   Genes: DSM2777_RS13080
   MetaNetX MNXR68424

2. phosphoribosyl-ATP pyrophosphatase, EC 3.6.1.31
   Water + 1-(5-Phosphoribosyl)-ATP -> proton + Diphosphate + 1-(5-Phosphoribosyl)-AMP  (cytoplasm)
   Genes: DSM2777_RS13045 and DSM2777_RS13045
   MetaNetX MNXR4426

3. phosphoribosyl-AMP cyclohydrolase, EC 3.5.4.19
   Water + 1-(5-Phosphoribosyl)-AMP -> 1-(5-Phosphoribosyl)-5-[(5-phosphoribosylamino)methylideneamino]imidazole-4-carboxamide  (cytoplasm)
   Genes: DSM2777_RS13045 and DSM2777_RS13045
   MetaNetX MNXR4424

4. 1-(5-phosphoribosyl)-5-[(5-phosphoribosylamino)methylideneamino)imidazole-4-carboxamide isomerase, EC 5.3.1.16
   1-(5-Phosphoribosyl)-5-[(5-phosphoribosylamino)methylideneamino]imidazole-4-carboxamide <-> 5-[(5-phospho-1-deoxyribulos-1-ylamino)methylideneamino]-1-(5-phosphoribosyl)imidazole-4-carboxamide  (cytoplasm)
   Genes: DSM2777_RS13055
   MetaNetX MNXR4439

5. Imidazole-glycerol-3-phosphate synthase, EC 2.4.2.-
   L-glutamine + 5-[(5-phospho-1-deoxyribulos-1-ylamino)methylideneamino]-1-(5-phosphoribosyl)imidazole-4-carboxamide -> 5-Amino-1-(5-Phospho-D-ribosyl)imidazole-4-carboxamide + D-erythro-1-(Imidazol-4-yl)glycerol 3-phosphate + L-glutamate + proton  (cytoplasm)
   Genes: DSM2777_RS13050 and DSM2777_RS13060
   MetaNetX MNXR31741

6. imidazoleglycerol-phosphate dehydratase, EC 4.2.1.19
   D-erythro-1-(Imidazol-4-yl)glycerol 3-phosphate -> Water + 3-(Imidazol-4-yl)-2-oxopropyl phosphate  (cytoplasm)
   Genes: DSM2777_RS13065
   MetaNetX MNXR3090

7. Histidinol-phosphate aminotransferase (EC 2.6.1.9)
   2-Oxoglutarate + L-Histidinol phosphate <-> L-glutamate + 3-(Imidazol-4-yl)-2-oxopropyl phosphate  (cytoplasm)
   Genes: DSM2777_RS13070 and unknown gene
   MetaNetX MNXR31722

8. histidinol-phosphatase, EC 3.1.3.15
   Water + L-Histidinol phosphate -> L-Histidinol + hydrogenphosphate  (cytoplasm)
   Genes: DSM2777_RS13065
   MetaNetX MNXR2969

9. L-histidinol:NAD+ oxidoreductase
   L-Histidinol + Nicotinamide adenine dinucleotide <-> proton + L-Histidinal + Nicotinamide adenine dinucleotide - reduced  (cytoplasm)
   Genes: DSM2777_RS13075
   MetaNetX MNXR58251

10. L-histidinal:NAD+ oxidoreductase
   Water + L-Histidinal + Nicotinamide adenine dinucleotide -> 2 proton + L-histidine + Nicotinamide adenine dinucleotide - reduced  (cytoplasm)
   Genes: DSM2777_RS13075
   MetaNetX MNXR59227

11. Histidase, EC 4.3.1.3
   L-histidine -> Ammonium + Urocanate  (cytoplasm)
   Genes: DSM2777_RS20385
   MetaNetX MNXR83116

12. Urocanase, EC 4.2.1.49
   Water + Urocanate -> 4-Imidazolone-5-propanoate  (cytoplasm)
   Genes: DSM2777_RS20380
   KEGG R02914; MetaNetX MNXR105150

13. Imidazolonepropionase, EC 3.5.2.7
   4-Imidazolone-5-propanoate + Water -> N-Formimidoyl-L-glutamate + proton  (cytoplasm)
   Genes: DSM2777_RS19465
   Rhea 23663; KEGG R02288; MetaNetX MNXR100896

14. formimidoylglutamase, EC 3.5.3.8
   N-Formimidoyl-L-glutamate + Water + proton -> Formamide + L-glutamate  (cytoplasm)
   Genes: DSM2777_RS19470
   MetaNetX MNXR33152

15. Imidazole Acetaldeyde Dehydrogenase, EC 1.2.1.3
   Water + imidazole-4-acetaldehyde + Nicotinamide adenine dinucleotide -> 2 proton + imidazol-4-ylacetate + Nicotinamide adenine dinucleotide - reduced  (cytoplasm)
   Genes: DSM2777_RS05770 or DSM2777_RS00145
   Rhea 31062; KEGG R04065; MetaNetX MNXR95745

Genes: DSM2777_RS13080, DSM2777_RS19470, DSM2777_RS20385, DSM2777_RS13075, DSM2777_RS13065, DSM2777_RS13070, DSM2777_RS13050, DSM2777_RS13060, DSM2777_RS05770, DSM2777_RS00145, DSM2777_RS19465, DSM2777_RS13045, DSM2777_RS13055, DSM2777_RS20380

Subsystem: Histidine metabolism